One subsystem of EMBL GEMs Methylophaga frappieri JAM7, a genome-scale metabolic model of Methylophaga frappieri JAM7: 3 reactions and 3 genes.
The model file names no subsystems; reactions are grouped by the subsystem or pathway that their identifiers have in BiGG, VMH, KEGG or MetaCyc, so a group may be only a fragment of its pathway.

- ATP + L-Glutamate + Ammonium -> ADP + L-Glutamine + H+ + Phosphate in the cytosol. Glutamine synthetase (EC 6.3.1.2), encoded by WP_014703179.1.
- L-Glutamine + H2O -> L-Glutamate + Ammonium in the cytosol. Glutaminase (EC 6.3.5.5), encoded by WP_014704340.1.
- L-Glutamate + H2O + NADP+ <-> 2-Oxoglutarate + H+ + NADPH + Ammonium in the cytosol. Glutamate dehydrogenase (NADP) (EC 1.4.1.4), encoded by WP_014704462.1.

Genes: WP_014703179.1, WP_014704462.1, WP_014704340.1

Subsystem: Glutamate metabolism